Organism: Vanilla planifolia
Source: MapMan bin assignment (PLAZA 5.0)

Genes assigned to this bin (1):
- HPP92_001310

MapMan bin: Protein modification > lipidation > glycophosphatidylinositol (GPI) anchor addition > GPI transamidase complex > component PIG-U
Identifier: 18.3.4.2.4
Parent bin: Protein modification > lipidation > glycophosphatidylinositol (GPI) anchor addition > GPI transamidase complex
